Organism: Coffea canephora

Inferred computationally, by protein orthology, from the curated rice pathway; names of forms and residue numbers follow that pathway's proteins.

Steps:

Step 1: Translocation of FDML1:FDML2 heterodimer
Reaction: FDML1:FDML2 heterodimer => FDML1:FDML2 heterodimer
Location: cytosol
Where:
  FDML1:FDML2 heterodimer = complex of Homologues of FDML1, Ghost homologue of FDML2
  Homologues of FDML1 = any of GSCOC_T00028252001, GSCOC_T00031712001, GSCOC_T00029900001

Members (3): GSCOC_T00028252001, GSCOC_T00029900001, GSCOC_T00031712001

Name of the pathway: Flower development
Plant Reactome R-CCN-9609102; GO: flower development (GO:0009908)

Part of: Reproductive structure development